S-methyl-5'-thioadenosine degradation I

Organism: Ananas comosus
Source: PineappleCyc enzyme list, placed on PMN pathways by enzyme name (computationally predicted pathway/genome database)

Identifier: PWY-6754
Pathway class: S-methyl-5'-thioadenosine Degradation
Part of: L-methionine salvage cycle I (bacteria and plants); L-methionine salvage cycle II (plants)
Linked pathways: S-methyl-5'-thioadenosine -> spermine biosynthesis -> spermidine biosynthesis I
Evidence in the reference record: experimental
References: PMID 15557090

Summary (from the reference record of this pathway):
General Background S-methyl-5'-thioadenosine (MTA) is a side product in the biosynthesis of several important compounds. An important case is polyamine synthesis, where L-methionine is consumed through the utilization of S-adenosyl-L-methionine (SAM) in a reaction that releases MTA (see the pathway superpathway of polyamine biosynthesis II). MTA is a strong inhibitor of polyamine biosynthesis and transmethylation reactions, and its concentration needs to be tightly regulated. Another example is found in the pathogen Pseudomonas aeruginosa, where MTA is a by product in the synthesis of the autoinducer compounds PAI-1 and PAI-2 (see autoinducer AI-1 biosynthesis). To ensure that the pathways that produce MTA as a byproduct are not blocked, the organism must remove this compound. The most common way of achieving it is through the methionine salvage pathway, in which MTA is recycled through a series of reactions back to AMP and L-methionine. While the methionine salvage pathway is widely conserved, its initial steps, converting MTA to S-methyl-5-thio-α-D-ribose 1-phosphate, differ among microorganisms and plants (such as the bacteria Klebsiella pneumoniae [PMID 8694776] and Bacillus subtilis [PMID 12022921]), protozoans (such as Giardia intestinalis and Plasmodium falciparum [PMID 2854458]) and mammalian cells. The different routes employed by these organisms are described in the different pathways under S-methyl-5'-thioadenosine Degradation. About This Pathway This pathway is found mostly in bacteria and plants. In it MTA is degraded to S-methyl-5-thio-α-D-ribose 1-phosphate (MTRP) in two steps; MTA is initially cleaved to adenine and S-methyl-5-thio-D-ribose (MTR) by 5'-methylthioadenosine nucleosidase, followed by phosphorylation of MTR to MTRP by 5'-methylthioribose kinase.

Reactions in order:
1. S-methyl-5'-thioadenosine + H2O => 5-(methylsulfanyl)-D-ribose + adenine (EC 3.2.2.9, 3.2.2.16; METHYLTHIOADENOSINE-NUCLEOSIDASE-RXN)
   enzyme: 5'-methylthioadenosine nucleosidase, encoded by Aco015966, Aco020872, Aco010791
2. ATP + 5-(methylsulfanyl)-D-ribose => H+ + ADP + S-methyl-5-thio-α-D-ribose 1-phosphate (EC 2.7.1.100; 5-METHYLTHIORIBOSE-KINASE-RXN)
   enzyme: MTR kinase, encoded by Aco018139

Genes (4): Aco015966, Aco020872, Aco010791, Aco018139
